Organism: Solanum tuberosum
Source: MapMan bin assignment (Mercator4 v7, UniTato)

Genes assigned to this bin (1):
- Soltu.DM.02G031030

MapMan bin: Plant reproduction > gametogenesis > male gametophyt > exine formation > sporopollenin biosynthesis > acyl-CoA synthetase *(ACS5)
Identifier: 28.1.1.10.8.1
Parent bin: Plant reproduction > gametogenesis > male gametophyt > exine formation > sporopollenin biosynthesis
